Methylglyoxal Metabolism in Prauserella rugosa NRRL B 2295
Subsystem of EMBL GEMs Prauserella rugosa NRRL B 2295, a genome-scale metabolic model of Prauserella rugosa NRRL B 2295. It holds 4 reactions and 8 genes.
The model file names no subsystems; reactions are grouped by the subsystem or pathway that their identifiers have in BiGG, VMH, KEGG or MetaCyc, so a group may be only a fragment of its pathway.

- Dihydroxyacetone phosphate -> Methylglyoxal + Phosphate in the cytosol. Methylglyoxal synthase (EC 4.2.3.3), encoded by WP_030532710.1 (can also be spontaneous).
- H+ + Methylglyoxal + NADPH -> Acetol + NADP+ in the cytosol. Aldose reductase (methylglyoxal) (EC 1.1.1.-), encoded by WP_030531671.1 or WP_030533167.1 or WP_051757851.1 or WP_051757871.1.
- Reduced glutathione + Methylglyoxal -> (R)-S-Lactoylglutathione in the cytosol. Lactoylglutathione lyase (EC 4.4.1.5), no gene assigned.
- H2O + (R)-S-Lactoylglutathione -> Reduced glutathione + H+ + D-Lactate in the cytosol. Hydroxyacylglutathione hydrolase (EC 3.1.2.6), encoded by WP_030532611.1 or WP_030532966.1 or WP_030534012.1.